Biosynthesis of various alkaloids - Novosphingobium humi
KEGG pathway nhum00996
Organism: Novosphingobium humi (Prokaryotes > Bacteria > Alphaproteobacteria > Novosphingobium)
Genes are placed on KEGG's reference pathway by orthology. The organism may not use every step.
Only part of this genome's gene assignments is listed here.
Class: Metabolism > Biosynthesis of other secondary metabolites

Reactions
* Feruloyl-CoA => 4-Hydroxy-3-methoxyphenyl-beta-hydroxypropanoyl-CoA. Feruloyl-CoA + H2O <=> 4-Hydroxy-3-methoxyphenyl-beta-hydroxypropanoyl-CoA (R05772, EC 4.1.2.61). Catalysed by feruloyl-CoA hydratase/lyase: PQ457_04095.
* 4-Hydroxy-3-methoxyphenyl-beta-hydroxypropanoyl-CoA <=> 4-Hydroxy-3-methoxy-benzaldehyde + Acetyl-CoA (R05773, EC 4.1.2.61). Catalysed by feruloyl-CoA hydratase/lyase: PQ457_04095.
